# Caffeine metabolism - Podarcis muralis (common wall lizard)
KEGG pathway pmua00232
Organism: Podarcis muralis (common wall lizard) (Eukaryotes > Animals > Reptiles > Squamata)
The steps and any description are KEGG's general ones. This genome's genes are matched to them by orthology.
Class: Metabolism > Biosynthesis of other secondary metabolites

## Reactions
- 1-Methylxanthine => 1-Methyluric acid. 1-Methylxanthine + H2O + Oxygen <=> 1-Methyluric acid + Hydrogen peroxide (R07942, EC 1.17.3.2). Catalysed by xanthine dehydrogenase/oxidase: XDH (114594599).
- 1,3,7-Trimethyluric acid => 3,6,8-Trimethylallantoin. 1,3,7-Trimethyluric acid + Oxygen + 2 H2O <=> 3,6,8-Trimethylallantoin + CO2 + Hydrogen peroxide (R07981, EC 1.7.3.3). Catalysed by urate oxidase: 114598436.
- 1,7-Dimethylxanthine <=> 5-Acetylamino-6-formylamino-3-methyluracil (R07940, EC 2.3.1.5). Catalysed by arylamine N-acetyltransferase: 114602208, 114602209.
- 1,7-Dimethylxanthine => 1,7-Dimethyluric acid. 1,7-Dimethylxanthine + Oxygen + H2O <=> 1,7-Dimethyluric acid + Hydrogen peroxide (R07977, EC 1.17.3.2). Catalysed by xanthine dehydrogenase/oxidase: XDH.
- Theobromine => 3,7-Dimethyluric acid. Theobromine + H2O + Oxygen <=> 3,7-Dimethyluric acid + Hydrogen peroxide (R07978, EC 1.17.3.2). Catalysed by xanthine dehydrogenase/oxidase: XDH.
- 7-Methylxanthine => 7-Methyluric acid. 7-Methylxanthine + Oxygen + H2O <=> 7-Methyluric acid + Hydrogen peroxide (R07979, EC 1.17.3.2). Catalysed by xanthine dehydrogenase/oxidase: XDH.
